Pathway: Taurine and hypotaurine metabolism - Mycobacteroides chelonae
KEGG pathway mche00430
Organism: Mycobacteroides chelonae (Prokaryotes > Bacteria > Actinomycetota > Mycobacteroides)
Genes are placed on KEGG's reference pathway by orthology. The organism may not use every step.
Only part of this genome's gene assignments is listed here.
Class: Metabolism > Metabolism of other amino acids

## Phosphate acetyltransferase-acetate kinase pathway, acetyl-CoA => acetate (module M00579, complete in this genome)
1) Acetyl-CoA <=> Acetyl phosphate. Acetyl-CoA + Orthophosphate <=> CoA + Acetyl phosphate (R00230, EC 2.3.1.8). Catalysed by phosphate acetyltransferase: BB28_21775.
2) Acetyl phosphate <=> Acetate. ATP + Acetate <=> ADP + Acetyl phosphate (R00315, EC 2.7.2.1). Catalysed by acetate kinase: BB28_21770.

## Further reactions
* L-Cysteate => Taurine. L-Cysteate <=> Taurine + CO2 (R01682, EC 4.1.1.15). Catalysed by glutamate decarboxylase: BB28_19175.
* 2-Oxoglutarate + Taurine => L-Glutamate + Sulfoacetaldehyde. Taurine + 2-Oxoglutarate <=> Sulfoacetaldehyde + L-Glutamate (R01684, EC 2.6.1.55). Catalysed by taurine---2-oxoglutarate transaminase: BB28_09250.
* L-Glutamate => 2-Oxoglutarate. L-Glutamate + NAD+ + H2O <=> 2-Oxoglutarate + Ammonia + NADH + H+ (R00243, EC 1.4.1.2). Catalysed by glutamate dehydrogenase: BB28_08530.
* Taurine => 5-L-Glutamyl-taurine. (5-L-Glutamyl)-peptide + Taurine <=> Peptide + 5-L-Glutamyl-taurine (R01687, EC 2.3.2.2). Catalysed by gamma-glutamyltranspeptidase / glutathione hydrolase: BB28_13905.
* L-Alanine <=> Pyruvate. L-Alanine + NAD+ + H2O <=> Pyruvate + Ammonia + NADH + H+ (R00396, EC 1.4.1.1). Catalysed by alanine dehydrogenase: BB28_15695.
* 3-Sulfino-L-alanine => Hypotaurine. 3-Sulfino-L-alanine <=> Hypotaurine + CO2 (R02466, EC 4.1.1.15). Catalysed by glutamate decarboxylase: BB28_19175.

## Modules complete in this genome
* Phosphate acetyltransferase-acetate kinase pathway, acetyl-CoA => acetate (M00579)
